One subsystem of AGORA2 Shigella sonnei FDAARGOS 128, a genome-scale metabolic model of Shigella sonnei FDAARGOS 128, version 2.01: 10 reactions and 6 genes.

- dUTP + H2O => dUMP + H+ + Diphosphate in the cytosol. DUTP Diphosphatase (EC 3.6.1.-, 3.6.1.23, 3.6.1.9), encoded by Shigella_sonnei_FDAARGOS_128__.RAST.CDS.4716.
- dUMP + H2O => Deoxyuridine + phosphate in the cytosol. 5-Nucleotidase (dUMP) (EC 3.1.3.5, 3.1.3.89), encoded by Shigella_sonnei_FDAARGOS_128__.RAST.CDS.3363 or Shigella_sonnei_FDAARGOS_128__.RAST.CDS.595.
- H2O + UMP => phosphate + Uridine in the cytosol. 5-Nucleotidase (UMP) (EC 3.1.3.5), encoded by Shigella_sonnei_FDAARGOS_128__.RAST.CDS.3363.
- phosphate + Uridine <=> alpha-D-Ribose 1-phosphate + uracil in the cytosol. Pyrimidine-Nucleoside Phosphorylase (Uracil) (EC 2.4.2.2, 2.4.2.3), encoded by Shigella_sonnei_FDAARGOS_128__.RAST.CDS.4438.
- dCMP + H2O => Deoxycytidine + phosphate in the cytosol. 5-Nucleotidase (dCMP) (EC 3.1.3.5, 3.1.3.89), encoded by Shigella_sonnei_FDAARGOS_128__.RAST.CDS.3363.
- Deoxycytidine + H2O + H+ => Deoxyuridine + Ammonium in the cytosol. Deoxycytidine Deaminase (EC 3.5.4.5), encoded by Shigella_sonnei_FDAARGOS_128__.RAST.CDS.1347.
- CMP + H2O => Cytidine + phosphate in the cytosol. 5-Nucleotidase (CMP) (EC 3.1.3.5, 3.1.3.91), encoded by Shigella_sonnei_FDAARGOS_128__.RAST.CDS.3363.
- Cytidine + H2O + H+ => Ammonium + Uridine in the cytosol. Cytidine Deaminase (EC 3.5.4.5), encoded by Shigella_sonnei_FDAARGOS_128__.RAST.CDS.1347.
- dTMP + H2O => phosphate + Thymidine in the cytosol. 5-Nucleotidase (dTMP) (EC 3.1.3.35, 3.1.3.5, 3.1.3.89), encoded by Shigella_sonnei_FDAARGOS_128__.RAST.CDS.3363.
- phosphate + Thymidine <=> 2-Deoxy-D-ribose 1-phosphate + Thymine in the cytosol. Thymidine Phosphorylase (EC 2.4.2.2, 2.4.2.4), encoded by Shigella_sonnei_FDAARGOS_128__.RAST.CDS.3875.

Subsystem: Pyrimidine catabolism